CoA synthesis in Lelliottia amnigena
Subsystem of Lelliottia_amnigena_S13_bc13_testmultiplegenomes (TheMEMOLab/SalmonMicrobialGenomeAtlas_SMGA), a genome-scale metabolic model of Lelliottia amnigena. It holds 12 reactions and 10 genes.

reaction | equation | compartment | EC | gene rule | PMID
3-methyl-2-oxobutanoate hydroxymethyltransferase | 3-methyl-2-oxobutanoate + H2O + 5,10-Methylenetetrahydrofolate → 2-Dehydropantoate + 5,6,7,8-Tetrahydrofolate | cytosol | 2.1.2.11 | Lelliottia_amnigena_S13_bc13__testmultiplegenomes.RAST.CDS.3071 | -
2 dehydropantoate 2 reductase | 2-Dehydropantoate + H+ + NADPH ⇌ NADP+ + (R)-Pantoate | cytosol | - | Lelliottia_amnigena_S13_bc13__testmultiplegenomes.RAST.CDS.2879 or Lelliottia_amnigena_S13_bc13__testmultiplegenomes.RAST.CDS.979 | -
pantothenate synthase | beta-alanine + ATP + (R)-Pantoate → AMP + H+ + (R)-Pantothenate + Diphosphate | cytosol | 6.3.2.1 | Lelliottia_amnigena_S13_bc13__testmultiplegenomes.RAST.CDS.3072 | -
Pantothenate Kinase | ATP + (R)-Pantothenate → D-4-Phosphopantothenate + ADP + H+ | cytosol | 2.7.1.33 | Lelliottia_amnigena_S13_bc13__testmultiplegenomes.RAST.CDS.3626 | -
Phosphopantothenate-Cysteine Ligase | D-4-Phosphopantothenate + ATP + L-cysteine → N-((R)-4-Phosphopantothenoyl)-L-cysteine + AMP + H+ + Diphosphate | cytosol | 6.3.2, 6.3.2.5 | Lelliottia_amnigena_S13_bc13__testmultiplegenomes.RAST.CDS.3732 | -
Phosphopantothenoylcysteine Decarboxylase | N-((R)-4-Phosphopantothenoyl)-L-cysteine + H+ → CO2 + Pantetheine 4-phosphate | cytosol | 4.1.1.36 | Lelliottia_amnigena_S13_bc13__testmultiplegenomes.RAST.CDS.3732 | -
Phosphopantetheine Adenylyltransferase (Ec 2.7.7.3) | ATP + H+ + Pantetheine 4-phosphate → Dephospho-CoA + Diphosphate | cytosol | - | Lelliottia_amnigena_S13_bc13__testmultiplegenomes.RAST.CDS.3726 | -
Dephospho Coenzyme A Kinase | ATP + Dephospho-CoA → ADP + CoA + H+ | cytosol | 2.7.1.24 | Lelliottia_amnigena_S13_bc13__testmultiplegenomes.RAST.CDS.3107 | -
ATP:Pantothenate 4-Phosphotransferase | ATP + pantetheine ⇌ ADP + H+ + Pantetheine 4-phosphate | cytosol | - | Lelliottia_amnigena_S13_bc13__testmultiplegenomes.RAST.CDS.3626 | -
(R)-4-Phosphopantothenate:L-Cysteine Ligase Ec:6.3.2.5 | D-4-Phosphopantothenate + CTP + L-cysteine → N-((R)-4-Phosphopantothenoyl)-L-cysteine + CMP + H+ + Diphosphate | cytosol | - | Lelliottia_amnigena_S13_bc13__testmultiplegenomes.RAST.CDS.3732 | -
acyl-carrier protein synthase | apoprotein + CoA → acyl carrier protein + H+ + adenosine 3,5-bismonophosphate(4-) | cytosol | 2.7.8.7 | Lelliottia_amnigena_S13_bc13__testmultiplegenomes.RAST.CDS.37 | -
[acyl-carrier-protein] phosphodiesterase | acyl carrier protein + H2O → apoprotein + H+ + Pantetheine 4-phosphate | cytosol | 3.1.4.14 | Lelliottia_amnigena_S13_bc13__testmultiplegenomes.RAST.CDS.2902 | -